Type II secretion/Type IV pili in Deferribacter desulfuricans SSM1

Genome GCF_000010985.1 (Deferribacterota); 15 of 27 orthologous groups present.

- FimT, Type IV pilus assembly protein FimT or FimU (COG4970): DEFDS_RS04330 (WP_041223609.1, 153 aa)
- GspC, Type II secretion system/type IV pili GspC/PulC/PilP protein, contains PDZ domain (COG3031): DEFDS_RS06580 (WP_013008023.1, 279 aa)
- GspD, Type II/type III secretion systems/type IV pilus secretin GspD/PulD/PilQ/YscC/InvG/EscC/HrcC,GspD/ SctC family (COG1450): DEFDS_RS06575 (WP_013008022.1, 621 aa), DEFDS_RS11135 (WP_013008890.1, 531 aa)
- GspE, Type II secretion system/type IV pilus assembly ATPase GspE/PulE/PilB (COG2804): DEFDS_RS03125 (WP_013007355.1, 359 aa), DEFDS_RS05570 (WP_013007825.1, 565 aa), DEFDS_RS06320 (WP_013007971.1, 561 aa), DEFDS_RS06570 (WP_013008021.1, 485 aa), DEFDS_RS11155 (WP_013008894.1, 594 aa)
- GspF, Type II secretion system/type IV pilus membrane platform protein GspF/PulF/PilC (COG1459): DEFDS_RS05580 (WP_013007827.1, 402 aa), DEFDS_RS06260 (WP_013007959.1, 405 aa), DEFDS_RS06565 (WP_013008020.1, 402 aa), DEFDS_RS11160 (WP_013008895.1, 375 aa)
- GspL, Type II secretion system/type IV pilus alignment protein GspL/PulL/PilM (COG4972): DEFDS_RS08685 (WP_013008429.1, 345 aa)
- GspM, Type II secretion system/type IV pilus alignment protein GspM/PulM/PilN (COG3166): DEFDS_RS06300 (WP_013007967.1, 193 aa), DEFDS_RS08680 (WP_013008428.1, 181 aa)
- GspO, Type II secretion system/type IV prepilin peptidase GspO/PulO/PilD (COG1989): DEFDS_RS00570 (WP_013006872.1, 258 aa)
- GspO, Type II secretion system/type IV prepilin peptidase GspO/PulO/PilD (COG2165): DEFDS_RS04320 (WP_013007583.1, 306 aa), DEFDS_RS04325 (WP_041223608.1, 139 aa), DEFDS_RS06590 (WP_013008025.1, 144 aa), DEFDS_RS06605 (WP_013008028.1, 170 aa), DEFDS_RS12420 (WP_013009086.1, 542 aa), DEFDS_RS12640 (WP_013007963.1, 248 aa), DEFDS_RS13320 (WP_013007958.1, 151 aa)
- ComE, Type II secretion system/DNA uptake membrane channel ComE/HofQ (COG4796): DEFDS_RS06315 (WP_013007970.1, 406 aa), DEFDS_RS08665 (WP_013008425.1, 796 aa)
- PilO, Type II secretion system/type IV pilus alignment protein PilO (COG3167): DEFDS_RS06305 (WP_153801469.1, 141 aa), DEFDS_RS08675 (WP_013008427.1, 192 aa)
- PilE, Type IV pilus minor pilin/pseudopilin PilE (COG4968): DEFDS_RS13330 (WP_013007984.1, 67 aa)
- PilF, Type IV pilus assembly pilotin PilF, contains TPR repeats (COG3063): DEFDS_RS07845 (WP_013008266.1, 249 aa)
- PilT, Type IV pilus retraction ATPase PilT/PilU (COG2805): DEFDS_RS00185 (WP_013006797.1, 372 aa), DEFDS_RS03120 (WP_013007354.1, 352 aa), DEFDS_RS05145 (WP_013007742.1, 516 aa), DEFDS_RS05575 (WP_013007826.1, 362 aa), DEFDS_RS11360 (WP_013008919.1, 343 aa)
- PilY1, Type IV pilus tip-associated adhesin PilY1 (COG3419): DEFDS_RS04335 (WP_041223611.1, 1212 aa)
Not found in this genome: EpsS (COG6003), GspN (COG6001), GspS (COG6002), PulJ (COG4795), FimV (COG3170), PilA (COG4969), PilJ (COG6004), PilV (COG4967), PilW (COG4966), PilX (COG4726), PilX2 (COG6006), PilY2 (COG6005)
